Vesicle trafficking > post-Golgi trafficking > coat protein recruiting > ARF-GTPase activation > class I ARF-GAP protein
Ceratophyllum demersum, MapMan bin assignment (PLAZA 5.0)

Identifier: 22.3.2.3.1
Parent bin: Vesicle trafficking > post-Golgi trafficking > coat protein recruiting > ARF-GTPase activation

Genes assigned to this bin (3):
- CDE08G0756
- CDE02G0857
- CDE04G3493
